3-deoxy-D-manno-octulosonate biosynthesis in Flavobacterium restrictum

Class: Carbohydrate biosynthesis. Proteins placed by automatic annotation (unreviewed entries).

Sub-pathway: 3-deoxy-D-manno-octulosonate from D-ribulose 5-phosphate
Step 2 of 3: 3-deoxy-8-phosphooctulonate synthase (EC 2.5.1.55). Genes: FNW21_00040 (A0A553ECW6)
  D-arabinose 5-phosphate + phosphoenolpyruvate + H2O = 3-deoxy-alpha-D-manno-2-octulosonate-8-phosphate + phosphate [RHEA:14053]
